Organism: Lupinus albus
Source: MapMan bin assignment (PLAZA 5.0)

ATP-dependent phosphofructokinase (2):
Lalb_Chr05g0216491, Lalb_Chr16g0392161

Fructose-1,6-bisphosphate aldolase (5):
Lalb_Chr03g0025361, Lalb_Chr01g0002151, Lalb_Chr02g0145671, Lalb_Chr19g0138951, Lalb_Chr06g0165771

Triosephosphate isomerase (1):
Lalb_Chr20g0112521

Glyceraldehyde 3-phosphate dehydrogenase (1):
Lalb_Chr25g0284501

Phosphoglycerate kinase (1):
Lalb_Chr25g0284531

Phosphoglycerate mutase (3):
Lalb_Chr07g0185061, Lalb_Chr08g0241901, Lalb_Chr11g0065531

Enolase (2):
Lalb_Chr08g0235231, Lalb_Chr23g0274081

Pyruvate kinase (8):
Lalb_Chr21g0307971, Lalb_Chr01g0009691, Lalb_Chr06g0168931, Lalb_Chr05g0214031, Lalb_Chr21g0305341, Lalb_Chr03g0035151, Lalb_Chr19g0130391, Lalb_Chr01g0020861

MapMan bin: Carbohydrate metabolism > plastidial glycolysis
Identifier: 3.12
Parent bin: Carbohydrate metabolism
Child terms with annotated genes: Carbohydrate metabolism > plastidial glycolysis > ATP-dependent phosphofructokinase (2); Carbohydrate metabolism > plastidial glycolysis > fructose-1,6-bisphosphate aldolase (5); Carbohydrate metabolism > plastidial glycolysis > triosephosphate isomerase (1); Carbohydrate metabolism > plastidial glycolysis > glyceraldehyde 3-phosphate dehydrogenase (1); Carbohydrate metabolism > plastidial glycolysis > phosphoglycerate kinase (1); Carbohydrate metabolism > plastidial glycolysis > phosphoglycerate mutase (3); Carbohydrate metabolism > plastidial glycolysis > enolase (2); Carbohydrate metabolism > plastidial glycolysis > pyruvate kinase (8)
